Lipoprotein biosynthesis (diacylglyceryl transfer) in Streptomyces zinciresistens K42

Class: Protein modification. Proteins placed by automatic annotation (unreviewed entries).

Member: phosphatidylglycerol--prolipoprotein diacylglyceryl transferase (EC 2.5.1.145). Genes: lgt (SZN_04221, G2G5U0), lgt (SZN_04606, G2G615), lgt (SZN_10183, G2G966), lgt (SZN_21286, G2GFH3)
  L-cysteinyl-[prolipoprotein] + a 1,2-diacyl-sn-glycero-3-phospho-(1'-sn-glycerol) = an S-1,2-diacyl-sn-glyceryl-L-cysteinyl-[prolipoprotein] + sn-glycerol 1-phosphate + H(+) [RHEA:56712]
